Phosphatidylinositol signaling pathway in Copsychus sechellarum

Class: Signal transduction. Proteins placed by automatic annotation (unreviewed entries).

Member. Genes: Inpp4a (COPSEC_R02004, A0A851V6I1)
  1D-myo-inositol 3,4-bisphosphate + H2O = 1D-myo-inositol 3-phosphate + phosphate [RHEA:43388]
  1D-myo-inositol 1,3,4-trisphosphate + H2O = 1D-myo-inositol 1,3-bisphosphate + phosphate [RHEA:43392]
